Organism: Dicentrarchus labrax. Proteins placed by automatic annotation (unreviewed entries).

Sub-pathway: N-formimidoyl-L-glutamate from L-histidine
Step 1 of 3: histidine ammonia-lyase (EC 4.3.1.3). Genes: ENSDLAG00005019255.2 (A0A8C4HL80), hal (A0A8C4IA87)
  L-histidine = trans-urocanate + NH4(+) [RHEA:21232]
Step 2 of 3: urocanate hydratase (EC 4.2.1.49). Genes: ENSDLAG00005013600.2 (A0A8C4F837)
  4-imidazolone-5-propanoate = trans-urocanate + H2O [RHEA:13101]

Not placed at a step:
Other members. Genes: ftcd (A0A8C4H032), ENSDLAG00005019255.2 (A0A8C4HJY3)

Pathway: L-histidine degradation into L-glutamate (amino-acid degradation) in Dicentrarchus labrax.
